MapMan bin: Protein biosynthesis > organelle machinery > mitochondrial ribosome > large ribosomal subunit proteome > component mtRPL27
Species: Tarenaya hassleriana
Database: MapMan bin assignment (PLAZA 5.0)
Identifier: 17.7.1.1.24
Parent bin: Protein biosynthesis > organelle machinery > mitochondrial ribosome > large ribosomal subunit proteome

Genes assigned to this bin (2):
- THA.LOC104821028
- THA.LOC104822359
